EMBL GEMs Sciscionella marina DSM 45152: Murein Recycling
Organism: Sciscionella marina DSM 45152
24 reactions and 19 genes.
The model file names no subsystems; reactions are grouped by the subsystem or pathway that their identifiers have in BiGG, VMH, KEGG or MetaCyc, so a group may be only a fragment of its pathway.

1. D-alanine-D-alanine dipeptidase (ALAALAD), EC 3.4.13.22
   D-Alanyl-D-alanine + H2O → 2 D-Alanine  (cytosol)
   Genes: WP_020496137.1 or WP_020498990.1

2. Murein D,D-endopeptidase (murein5px4p) (periplasm) (MDDEP3pp)
   H2O + Two disacharide linked murein units, pentapeptide crosslinked tetrapeptide (A2pm->D-ala) (middle of chain) → Two linked disacharide pentapeptide and tetrapeptide murein units (uncrosslinked, middle of chain)  (periplasm)
   Genes: WP_020496165.1

3. Murein D,D-endopeptidase (murein4px4px4p) (periplasm) (MDDEP4pp)
   H2O + Three disacharide linked murein units (tetrapeptide crosslinked tetrapeptide (A2pm->D-ala) & tetrapeptide corsslinked tetrapeptide (A2pm->D-ala)) (middle of chain) → Three disacharide linked murein units (tetrapeptide crosslinked tetrapeptide (A2pm->D-ala), one uncrosslinked tetrapaptide) (middle of chain)  (periplasm)
   Genes: WP_020496165.1

4. Murein lytic transglycosylase (murein4px4p4p) (periplasm) (MLTGY4pp)
   Three disacharide linked murein units (tetrapeptide crosslinked tetrapeptide (A2pm->D-ala), one uncrosslinked tetrapaptide) (middle of chain) → N-Acetyl-D-glucosamine(anhydrous)N-Acetylmuramyl-tetrapeptide + Two disacharide linked murein units, tetrapeptide corsslinked tetrapeptide (A2pm->D-ala) (middle of chain)  (periplasm)
   Genes: WP_020498852.1

5. GlcNAc-anhMurNAc tetrapeptide transport in via proton symport (periplasm) (AGM4Pt2pp)
   N-Acetyl-D-glucosamine(anhydrous)N-Acetylmuramyl-tetrapeptide [periplasm] + H+ [periplasm] → N-Acetyl-D-glucosamine(anhydrous)N-Acetylmuramyl-tetrapeptide [cytosol] + H+ [cytosol]

6. N-Acetyl-D-glucosamine(anhydrous)N-Acetylmuramyl-tetrapeptide amidase (AGM4PA)
   N-Acetyl-D-glucosamine(anhydrous)N-Acetylmuramyl-tetrapeptide + H2O → L-alanine-D-glutamate-meso-2,6-diaminoheptanedioate-D-alanine + N-Acetyl-D-glucosamine(anhydrous)N-Acetylmuramic acid  (cytosol)
   Genes: WP_020496853.1

7. Tetrapeptide L,D-carboxypeptidase (4PCP)
   L-alanine-D-glutamate-meso-2,6-diaminoheptanedioate-D-alanine + H2O → L-alanine-D-glutamate-meso-2,6-diaminoheptanedioate + D-Alanine  (cytosol)
   Genes: WP_020502021.1

8. UDP-N-acetylmuramate:L-alanyl-gamma-D-glutamyl-meso-diaminopimelate ligase (UM3PL)
   L-alanine-D-glutamate-meso-2,6-diaminoheptanedioate + ATP + UDP-N-acetylmuramate → ADP + H+ + Phosphate + UDP-N-acetylmuramoyl-L-alanyl-D-gamma-glutamyl-meso-2,6-diaminopimelate  (cytosol)

9. N-Acetyl-D-glucosamine(anhydrous)N-Acetylmuramyl beta -1,4-N-acetylglucosaminidase (AGMH)
   N-Acetyl-D-glucosamine(anhydrous)N-Acetylmuramic acid + H2O → N-Acetyl-D-glucosamine + 1,6-anhydrous-N-Acetylmuramate  (cytosol)
   Genes: WP_083933159.1

10. N-acetylglucosamine kinase (ACGAMK), EC 2.7.1.59
   N-Acetyl-D-glucosamine + ATP → N-Acetyl-D-glucosamine 6-phosphate + ADP + H+  (cytosol)

11. 1,6-anhydrous-N-Acetylmuramate kinase (ANHMK)
   1,6-anhydrous-N-Acetylmuramate + ATP + H2O → N-acetylmuramate 6-phosphate + ADP + H+  (cytosol)
   Genes: WP_026196828.1

12. N-Acetyl-D-glucosamine(anhydrous)N-Acetylmuramyl-tetrapeptide L,D-carboxypeptidase (AGM4PCP)
   N-Acetyl-D-glucosamine(anhydrous)N-Acetylmuramyl-tetrapeptide + H2O → D-Alanine + N-Acetyl-D-glucosamine(anhydrous)N-Acetylmuramyl-tripeptide  (cytosol)
   Genes: WP_020502021.1

13. N-Acetyl-D-glucosamine(anhydrous)N-Acetylmuramyl-tripeptide amidase (AGM3PA)
   N-Acetyl-D-glucosamine(anhydrous)N-Acetylmuramyl-tripeptide + H2O → L-alanine-D-glutamate-meso-2,6-diaminoheptanedioate + N-Acetyl-D-glucosamine(anhydrous)N-Acetylmuramic acid  (cytosol)
   Genes: WP_020496853.1

14. N-Acetyl-D-glucosamine(anhydrous)N-Acetylmuramyl-tripeptide beta -1,4-N-acetylglucosaminidase (AGM3PH)
   N-Acetyl-D-glucosamine(anhydrous)N-Acetylmuramyl-tripeptide + H2O → N-Acetyl-D-glucosamine + 1,6-anhydrous-N-Acetylmuramyl-tripeptide  (cytosol)
   Genes: WP_083933159.1

15. Anhydrous-N-Acetylmuramyl-tripeptide amidase (AM3PA)
   1,6-anhydrous-N-Acetylmuramyl-tripeptide + H2O → L-alanine-D-glutamate-meso-2,6-diaminoheptanedioate + 1,6-anhydrous-N-Acetylmuramate  (cytosol)
   Genes: WP_020496853.1

16. N-Acetyl-D-glucosamine(anhydrous)N-Acetylmuramyl-tetrapeptide beta -1,4-N-acetylglucosaminidase (AGM4PH)
   N-Acetyl-D-glucosamine(anhydrous)N-Acetylmuramyl-tetrapeptide + H2O → N-Acetyl-D-glucosamine + 1,6-anhydrous-N-Acetylmuramyl-tetrapeptide  (cytosol)
   Genes: WP_083933159.1

17. Anhydrous-N-Acetylmuramyl-tetrapeptide amidase (AM4PA)
   1,6-anhydrous-N-Acetylmuramyl-tetrapeptide + H2O → L-alanine-D-glutamate-meso-2,6-diaminoheptanedioate-D-alanine + 1,6-anhydrous-N-Acetylmuramate  (cytosol)
   Genes: WP_020496853.1

18. Anhydrous-N-Acetylmuramyl-tetrapeptide L,D-carboxypeptidase (AM4PCP)
   1,6-anhydrous-N-Acetylmuramyl-tetrapeptide + H2O → D-Alanine + 1,6-anhydrous-N-Acetylmuramyl-tripeptide  (cytosol)
   Genes: WP_020502021.1

19. Murein D,D-endopeptidase (murein4px4p) (periplasm) (MDDEP1pp)
   H2O + Two disacharide linked murein units, tetrapeptide corsslinked tetrapeptide (A2pm->D-ala) (middle of chain) → Two linked disacharide tetrapeptide murein units (uncrosslinked, middle of chain)  (periplasm)
   Genes: WP_020496165.1

20. Murein lytic transglycosylase (murein4p4p) (periplasm) (MLTGY1pp)
   Two linked disacharide tetrapeptide murein units (uncrosslinked, middle of chain) → 2 N-Acetyl-D-glucosamine(anhydrous)N-Acetylmuramyl-tetrapeptide  (periplasm)
   Genes: WP_020498852.1

21. Murein L,D-endopeptidase (murein5px3p) (periplasm) (MLDEP2pp)
   H2O + Two disacharide linked murein units, pentapeptide corsslinked tripeptide (A2pm->A2pm) (middle of chain) → Two linked disacharide pentapeptide and tripeptide murein units (uncrosslinked, middle of chain)  (periplasm)
   Genes: WP_020496270.1 or WP_020496271.1 or WP_020496427.1 or WP_020499442.1 or WP_020502450.1 or WP_083933432.1

22. Murein lytic transglycosylase (murein4p3p) (periplasm) (MLTGY2pp)
   Two linked disacharide tetrapeptide and tripeptide murein units (uncrosslinked, middle of chain) → N-Acetyl-D-glucosamine(anhydrous)N-Acetylmuramyl-tripeptide + N-Acetyl-D-glucosamine(anhydrous)N-Acetylmuramyl-tetrapeptide  (periplasm)
   Genes: WP_020498852.1

23. N-Acetyl-D-glucosamine(anhydrous)N-Acetylmuramyl-tripeptide amidase (periplasm) (AGM3PApp)
   N-Acetyl-D-glucosamine(anhydrous)N-Acetylmuramyl-tripeptide + H2O → L-alanine-D-glutamate-meso-2,6-diaminoheptanedioate + N-Acetyl-D-glucosamine(anhydrous)N-Acetylmuramic acid  (periplasm)
   Genes: WP_020496853.1

24. Tripeptide (LalaDgluMdap) transport via ABC system (periplasm) (3PEPTabcpp)
   ATP [cytosol] + H2O [cytosol] + L-alanine-D-glutamate-meso-2,6-diaminoheptanedioate [periplasm] → L-alanine-D-glutamate-meso-2,6-diaminoheptanedioate [cytosol] + ADP [cytosol] + H+ [cytosol] + Phosphate [cytosol]
   Genes: WP_020496484.1 and WP_020496487.1 and WP_020501535.1 and WP_026197056.1 and WP_083933626.1

Genes: WP_020496484.1, WP_020496487.1, WP_020501535.1, WP_026197056.1, WP_083933626.1, WP_020502021.1, WP_020496853.1, WP_083933159.1, WP_020496137.1, WP_020498990.1, WP_026196828.1, WP_020496165.1, WP_020496270.1, WP_020496271.1, WP_020496427.1, WP_020499442.1, WP_020502450.1, WP_083933432.1, WP_020498852.1